Organism: Dorcoceras hygrometricum. Proteins placed by automatic annotation (unreviewed entries).

Member: aldose 1-epimerase (EC 5.1.3.3). Genes: F511_02891 (A0A2Z7AJ43), F511_02234 (A0A2Z7ANL3), F511_02306 (A0A2Z7CLG9)
  alpha-D-glucose = beta-D-glucose [RHEA:10264]
Other members. Genes: F511_25189 (A0A2Z7AH74), F511_08364 (A0A2Z7DCB7), F511_22287 (A0A2Z7DD98)

Pathway: hexose metabolism (carbohydrate metabolism) in Dorcoceras hygrometricum.
